AGORA2 Bacteroides uniformis ERR2230138: Nucleotide salvage pathway
Organism: Bacteroides uniformis ERR2230138
3 reactions and 2 genes.

- Adenine + 5-Phospho-alpha-D-ribose 1-diphosphate → AMP + Diphosphate in the cytosol. Adenine Phosphoribosyltransferase (EC 2.4.2.7, 2.4.2.8), encoded by ERR2230138.contigs.RAST.CDS.3974. Rhea 16612; KEGG R00190; MetaNetX MNXR95482.
- Guanine + 5-Phospho-alpha-D-ribose 1-diphosphate → GMP + Diphosphate in the cytosol. Guanine Phosphoribosyltransferase (EC 2.4.2.22, 2.4.2.7, 2.4.2.8), encoded by ERR2230138.contigs.RAST.CDS.4315. Rhea 25427; KEGG R01229; MetaNetX MNXR100409.
- Hypoxanthine + 5-Phospho-alpha-D-ribose 1-diphosphate → IMP + Diphosphate in the cytosol. Hypoxanthine Phosphoribosyltransferase (Hypoxanthine) (EC 2.4.2.8), encoded by ERR2230138.contigs.RAST.CDS.4315. Rhea 17976; KEGG R01132; MetaNetX MNXR100752.